Organism: Danio rerio

Inferred computationally, by protein orthology, from the curated human pathway; names of forms and residue numbers follow that pathway's proteins.

Steps, following the curated links (steps without a link are placed after those that make their inputs):

Step 1: SOD1:Zn2+ apoenzyme binds CCS:Zn2+:2xCu1+
Inputs: 2 SOD1:Zn2+ + CCS:Zn2+:2xCu1+ dimer
Outputs: 2xSOD1:CCS:Zn2+:2xCu1+ dimer
Takes place in: cytosol
Where:
  SOD1:Zn2+ = complex of SOD1, Zn2+
  CCS:Zn2+:2xCu1+ dimer = complex of 2 CCS:Zn2+:2xCu1+
  CCS:Zn2+:2xCu1+ = complex of Zn2+, CCS {L-cystine (cross-link) at 141}, 2 Cu1+
  Cu1+ = copper(1+)
  2xSOD1:CCS:Zn2+:2xCu1+ dimer = complex of 2 SOD1:Zn2+, CCS:Zn2+:2xCu1+ dimer
Evidence (PubMed): 16880213, 18703498, 22869735, 11018045, 15064408, 9726962, 9295278
Leads to: step 2

Step 2: 2xSOD1:CCS:Zn2+:2xCu1+ dimer dissociates
Inputs: 2xSOD1:CCS:Zn2+:2xCu1+ dimer
Outputs: 2 CCS:Zn2+:2xCu1+:SOD1:Zn2+
Takes place in: cytosol
Where:
  CCS:Zn2+:2xCu1+:SOD1:Zn2+ = complex of CCS:Zn2+:2xCu1+, SOD1:Zn2+
Evidence (PubMed): 16880213, 18703498, 22869735, 11018045, 15064408, 9726962, 9295278
Leads to: step 3

Step 3: CCS transfers Cu to SOD1 and oxidizes cysteine residues in SOD1
Inputs: 2 CCS:Zn2+:2xCu1+:SOD1:Zn2+
Outputs: CCS:Zn2+:Cu1+ dimer + 2xHC-SOD1:Zn2+:Cu2+ dimer
Takes place in: cytosol
Catalyst: CCS:Zn2+:2xCu1+:SOD1:Zn2+, superoxide dismutase copper chaperone activity (active unit: CCS {L-cystine (cross-link) at 141})
Where:
  CCS:Zn2+:Cu1+ dimer = complex of 2 CCS:Zn2+:Cu1+
  CCS:Zn2+:Cu1+ = complex of Zn2+, CCS {L-cystine (cross-link) at 141}, Cu1+
  2xHC-SOD1:Zn2+:Cu2+ dimer = complex of 2 2xHC-SOD1:Zn2+:Cu2+
  2xHC-SOD1:Zn2+:Cu2+ = complex of 2xHC-SOD1 (sod1), Zn2+, Cu2+
  2xHC-SOD1 (sod1): with L-cystine (cross-link) at 57
Evidence (PubMed): 16880213, 18703498, 22869735, 11018045, 15064408, 19542232, 9726962, 9295278
Leads to: step 4

Step 4: SOD1 catalyzes 2H+ + 2O2.- => O2 + H2O2 (cytosol)
Inputs: 2 H+ + 2 O2.-
Outputs: H2O2 + O2
Takes place in: cytosol
Catalyst: 2xHC-SOD1:Zn2+:Cu2+ dimer, superoxide dismutase activity (EC 1.15.1.1)
Where:
  O2.- = superoxide
Evidence (PubMed): 7021796, 5389100, 3532102, 20690882
Leads to: step 5, step 8

Step 5: PRDX6:GSTP1 catalyzes 2 glutathione, reduced + H2O2 => glutathione, oxidized + 2 H2O
Inputs: 2 GSH + H2O2
Outputs: GSSG + 2 H2O
Takes place in: cytosol
Catalyst: PRDX6:GSTP1, glutathione peroxidase activity (EC 1.11.1.9)
Where:
  GSH = glutathionate(1-)
  GSSG = glutathione disulfide(2-)
  PRDX6:GSTP1 = complex of PRDX6, gstp1.2
Evidence (PubMed): 16401067, 23164639, 18358825

Step 6: glutathione disulfide + NADPH + H(+) => 2 glutathione + NADP(+)
Inputs: GSSG + NADPH + H+
Outputs: NADP+ + 2 GSH
Takes place in: cytosol
Catalyst: GSR-2:FAD dimer, glutathione-disulfide reductase (NADPH) activity (EC 1.8.1.7)
Where:
  GSR-2:FAD dimer = complex of 2 FAD(3-), 2 GSR-2
Evidence (PubMed): 14086726, 947404
Follows, from another pathway: PGD decarboxylates 6-phospho-D-gluconate; (protein)-disulfide + 2 glutathione => (protein)-dithiol + glutathione disulfide; GSTO dimers reduce DeHA to AscH-

Step 7: GSR catalyzes glutathione (oxidized) + NADPH + H+ => 2 glutathione (reduced) + NADP+
Inputs: H+ + NADPH + GSSG
Outputs: NADP+ + 2 GSH
Takes place in: mitochondrial matrix
Catalyst: GSR dimer, glutathione-disulfide reductase (NADPH) activity (EC 1.8.1.7)
Where:
  GSR dimer = complex of 2 GSR holoenzyme
  GSR holoenzyme = complex of GSR-1, FAD
Evidence (PubMed): 18638483

Step 8: PRDX1,2,5 catalyze TXN reduced + H2O2 => TXN oxidized + 2H2O
Inputs: H2O2 + txna
Outputs: 2xHC-TXN (txna) + 2 H2O
Takes place in: cytosol
Catalyst: PRDX1,2,5, thioredoxin peroxidase activity (EC 1.11.1)
Where:
  2xHC-TXN (txna): with L-cystine (cross-link) at 32
  PRDX1,2,5 = any of PRDX1 dimer, PRDX2 dimer, PRDX5
  PRDX1 dimer = complex of 2 PRDX1
  PRDX2 dimer = complex of 2 PRDX2
Evidence (PubMed): 17519234, 21385867, 10514471
Leads on, in another pathway, to: PRDX1 overoxidizes

Step 9: SOD2 catalyzes 2H+ + 2O2.- => O2 + H2O2 (mitochondrial matrix)
Inputs: 2 O2.- + 2 H+
Outputs: H2O2 + O2
Takes place in: mitochondrial matrix
Catalyst: SOD2 tetramer, superoxide dismutase activity (EC 1.15.1.1)
Where:
  SOD2 tetramer = complex of 4 SOD2:Mn2+
  SOD2:Mn2+ = complex of SOD2, Mn2+
Evidence (PubMed): 7021796, 2071038, 15317809, 16615992, 1668270, 9369223, 11912930, 8663465
Leads to: step 10

Step 10: PRDX3,5 catalyze TXN2 reduced + H2O2 => TXN2 oxidized + 2H2O
Inputs: H2O2 + TXN2
Outputs: 2xHC-TXN2 + 2 H2O
Takes place in: mitochondrial matrix
Catalyst: PRDX3,5, thioredoxin peroxidase activity (EC 1.11.1)
Where:
  2xHC-TXN2: with L-cystine (cross-link) at 90
  PRDX3,5 = any of PRDX3 dodecamer, PRDX5-1
  PRDX3 dodecamer = complex of 6 PRDX3 dimer
  PRDX3 dimer = complex of 2 PRDX3
Evidence (PubMed): 15046979, 10521424, 17707404, 21385867, 10514471, 11518528
Leads to: step 11

Step 11: TXNRD2 catalyzes the reduction of TXN2 by NADPH
Inputs: H+ + NADPH + 2xHC-TXN2
Outputs: TXN2 + NADP+
Takes place in: mitochondrial matrix
Catalyst: TXNRD2 dimer, thioredoxin-disulfide reductase (NADPH) activity (EC 1.8.1.9)
Where:
  TXNRD2 dimer = complex of 2 TXNRD2 holoenzyme
  TXNRD2 holoenzyme = complex of F1Q6Z6, FAD
Evidence (PubMed): 9923614, 17707404
Leads to: step 12, step 10

Step 12: PRDX5 reduces peroxynitrite to nitrite using TXN2
Inputs: TXN2 + ONOO-
Outputs: Nitrite + 2xHC-TXN2 + H2O
Takes place in: mitochondrial matrix
Catalyst: PRDX5-1, thioredoxin peroxidase activity (EC 1.11.1)
Where:
  ONOO- = peroxynitrite
Evidence (PubMed): 12446202, 15280035

Step 13: Secretion of SOD3
Inputs: SOD3 tetramer [Golgi lumen]
Outputs: SOD3 tetramer [extracellular region]
Where:
  SOD3 tetramer = complex of 4 SOD3:Cu2+:Zn2+
  SOD3:Cu2+:Zn2+ = complex of Zn2+, SOD3, Cu2+
Evidence (PubMed): 8379940, 15044467, 8452552
Leads to: step 14

Step 14: SOD3 catalyzes 2H+ + 2O2.- => O2 + H2O2 (extracellular)
Inputs: 2 O2.- + 2 H+
Outputs: H2O2 + O2
Takes place in: extracellular region
Catalyst: SOD3 tetramer, superoxide dismutase activity (EC 1.15.1.1)
Evidence (PubMed): 6961438, 7172448

Step 15: 2 H2O2 => O2 + 2 H2O
Inputs: 2 H2O2
Outputs: O2 + 2 H2O
Takes place in: peroxisomal matrix
Catalyst: CAT tetramer, catalase activity (EC 1.11.1.6)
Where:
  CAT tetramer = complex of 4 catalase holoenzyme monomer
  catalase holoenzyme monomer = complex of CAT, heme, NADPH
  heme = ferroheme b(2-)
Evidence (PubMed): 1999334, 10656833
Follows, from another pathway: XDH oxidizes hypoxanthine to form xanthine; XDH oxidizes xanthine to form urate; glycine + O2 => glyoxylate + H2O2 + NH4+; glycolate + O2 => glyoxylate + H2O2; Conversion of glyoxylate to oxalate

Step 16: GPX7,8 catalyze peroxidation of P4HB (PDI)
Inputs: P4HB + H2O2
Outputs: HC53,56-P4HB + 2 H2O
Takes place in: endoplasmic reticulum lumen
Catalyst: ERO1L:GPX7,8, peroxidase activity (active unit: GPX7,8) (EC 1.11.1.7)
Where:
  HC53,56-P4HB: with L-cystine (cross-link) at 53
  ERO1L:GPX7,8 = complex of GPX7,8, ERO1L (ero1a)
  GPX7,8 = any of GPX7, GPX8
Evidence (PubMed): 23454490, 21215271

Step 17: NOX2 generates superoxide from oxygen
Inputs: NADPH + 2 O2
Outputs: NADP+ + H+ + 2 O2.-
Takes place in: cytosol
Catalyst: NOX2 complex [phagocytic vesicle membrane], superoxide-generating NAD(P)H oxidase activity (EC 1.6.3)
Where:
  NOX2 complex = complex of Cytochrome b-245, NCF2, NCF4, NCF1
  Cytochrome b-245 = complex of FAD(3-), ferroheme, CYBA, CYBB
  ferroheme = ferroheme b(2-)
Evidence (PubMed): 10029572, 1763037

Step 18: SOD1 catalyzes 2H+ + O2.- => O2 + H2O2 (mitochondrial intermembrane space)
Inputs: 2 H+ + 2 O2-
Outputs: O2 + H2O2
Takes place in: mitochondrial intermembrane space
Catalyst: SOD1 dimer, superoxide dismutase activity (EC 1.15.1.1)
Where:
  O2- = superoxide
  SOD1 dimer = complex of 2 SOD1:Zn2+:Cu2+
  SOD1:Zn2+:Cu2+ = complex of Cu2+, 2xHC-SOD1 (sod1), Zn2+
Evidence (PubMed): 21393238, 11886899, 11507097

Step 19: Superoxide reduces cytochrome c
Inputs: Cytochrome c (oxidised) (cycsb) [mitochondrial inner membrane] + O2- [mitochondrial intermembrane space]
Outputs: O2 [mitochondrial intermembrane space] + Cytochrome c (reduced) (cycsb) [mitochondrial inner membrane]
Where:
  Cytochrome c (oxidised) (cycsb): with heme-bis-L-cysteine at 15, heme-bis-L-cysteine at 18
  Cytochrome c (reduced) (cycsb): with heme-bis-L-cysteine at 15, heme-bis-L-cysteine at 18
Evidence (PubMed): 10982, 23455484, 6286671, 15317809, 60, 11139407

Step 20: NUDT2 hydrolyses GP4G to GTP, GMP
Inputs: GP4G + H2O
Outputs: GMP + GTP
Takes place in: mitochondrial matrix
Catalyst: NUDT2, bis(5'-nucleosyl)-tetraphosphatase (asymmetrical) activity (EC 3.6.1.17)
Where:
  GP4G = P(1),P(4)-bis(5'-guanosyl) tetraphosphate
  GMP = guanosine 5'-monophosphate(2-)
Evidence (PubMed): 7487923, 15596429

Step 21: PRDX5 reduces peroxynitrite to nitrite using TXN
Inputs: ONOO- + txna
Outputs: Nitrite + 2xHC-TXN (txna) + H2O
Takes place in: cytosol
Catalyst: PRDX5, thioredoxin peroxidase activity (EC 1.11.1)
Evidence (PubMed): 15280035

Participating genes (26): A0A8M6Z2M1, E9QIM2, F1Q6Z6, cat, ccs, cyba, cybb, cycsb, ero1a, gpx7, gpx8, gstp1.2, ncf1, ncf2, ncf4, nudt2, p4hb, prdx1, prdx2, prdx3, prdx5, prdx6, sod1, sod2, txn2, txna

These steps make up the pathway: Detoxification of Reactive Oxygen Species
Reactome R-DRE-3299685; GO: cellular response to oxidative stress (GO:0034599)

Parent pathway: Cellular response to chemical stress

Evidence (PubMed): 22286106, 23469953, 19061483, 22196163, 21453242, 23268465, 21473702, 21375475, 20064600